One subsystem of EMBL GEMs Marinobacter excellens HL 55, a genome-scale metabolic model of Marinobacter excellens HL 55: 4 reactions and 6 genes.
The model file names no subsystems; reactions are grouped by the subsystem or pathway that their identifiers have in BiGG, VMH, KEGG or MetaCyc, so a group may be only a fragment of its pathway.

- Dihydroxyacetone phosphate → Methylglyoxal + Phosphate in the cytosol. Methylglyoxal synthase (EC 4.2.3.3), encoded by WP_044386911.1 (can also be spontaneous).
- H+ + Methylglyoxal + NADPH → Acetol + NADP+ in the cytosol. Aldose reductase (methylglyoxal) (EC 1.1.1.-), encoded by WP_044387107.1.
- Reduced glutathione + Methylglyoxal → (R)-S-Lactoylglutathione in the cytosol. Lactoylglutathione lyase (EC 4.4.1.5), encoded by WP_044383811.1 or WP_044384638.1.
- H2O + (R)-S-Lactoylglutathione → Reduced glutathione + H+ + D-Lactate in the cytosol. Hydroxyacylglutathione hydrolase (EC 3.1.2.6), encoded by WP_044385683.1 or WP_044388285.1.

Genes: WP_044387107.1, WP_044385683.1, WP_044388285.1, WP_044383811.1, WP_044384638.1, WP_044386911.1

Subsystem: Methylglyoxal Metabolism